RNA processing > pre-mRNA splicing > U2-type-intron-specific major spliceosome > U4/U6 small nuclear ribonucleoprotein particle (snRNP) > protein factor (NHP2L1/SNU13)
Solanum tuberosum, MapMan bin assignment (PLAZA 5.0)

Identifier: 16.2.1.3.4
Parent bin: RNA processing > pre-mRNA splicing > U2-type-intron-specific major spliceosome > U4/U6 small nuclear ribonucleoprotein particle (snRNP)

Genes assigned to this bin (4):
LOC102588744, LOC102600899, LOC102583911, LOC102603701
